Organism: Jaculus jaculus. Proteins placed by automatic annotation (unreviewed entries).

Sub-pathway: GDP-L-fucose from GDP-alpha-D-mannose
Step 1 of 2: GDP-mannose 4,6-dehydratase (EC 4.2.1.47). Genes: Gmds (A0A8C5KU81)
  GDP-alpha-D-mannose = GDP-4-dehydro-alpha-D-rhamnose + H2O [RHEA:23820]
Step 2 of 2: GDP-L-fucose synthase (EC 1.1.1.271). Genes: Gfus (A0A8C5KQY0)
  GDP-beta-L-fucose + NADP(+) = GDP-4-dehydro-alpha-D-rhamnose + NADPH + H(+) [RHEA:18885]

Pathway: GDP-L-fucose biosynthesis via de novo pathway (nucleotide-sugar biosynthesis) in Jaculus jaculus.
